L-arginine degradation via ADI pathway in Alteribacter lacisalsi

Class: Amino-acid degradation. Proteins placed by automatic annotation (unreviewed entries).

Sub-pathway: carbamoyl phosphate from L-arginine
Step 1 of 2: arginine deiminase (EC 3.5.3.6). Genes: arcA (CR205_18290, A0A2W0H123)
  L-arginine + H2O = L-citrulline + NH4(+) [RHEA:19597]
